Organism: Actinocatenispora rupis. Proteins placed by automatic annotation (unreviewed entries).

Member: N-acetylmuramic acid 6-phosphate etherase (EC 4.2.1.126). Genes: murQ (Aru02nite_46340, A0A8J3NEA7)
  N-acetyl-D-muramate 6-phosphate + H2O = N-acetyl-D-glucosamine 6-phosphate + (R)-lactate [RHEA:26410]

Pathway: N-acetylmuramate degradation (amino-sugar metabolism) in Actinocatenispora rupis.
